L-homocysteine biosynthesis in Hippolais icterina

Class: Amino-acid biosynthesis. Proteins placed by automatic annotation (unreviewed entries).

Sub-pathway: L-homocysteine from S-adenosyl-L-homocysteine
Step 1 of 1: adenosylhomocysteinase (EC 3.13.2.1). Genes: Ahcyl1 (HIPICT_R10361, A0A7L2LEB9), Ahcyb (HIPICT_R02470, A0A7L2M5A5)
  S-adenosyl-L-homocysteine + H2O = L-homocysteine + adenosine [RHEA:21708]
